# Bathy10g00160 targets

Organism: Bathycoccus prasinos
Source: PlantRegMap
Method: promoter scan with the factor's binding motif, no further support

Genes with the motif in their promoter (121):
Bathy02g04500, Bathy09g01190, Bathy07g04230, Bathy14g02010, Bathy07g02350, Bathy02g04800, Bathy15g00220, Bathy13g01840, Bathy06g02960, Bathy06g02490, Bathy03g05500, Bathy02g01930, Bathy04g00850, Bathy05g00650, Bathy12g02840, Bathy11g03740, Bathy03g00420, Bathy10g03010, Bathy02g03580, Bathy16g01430, Bathy08g03380, Bathy01g06610, Bathy07g02360, Bathy08g00640, Bathy04g04120,
Bathy02g01760, Bathy03g01860, Bathy01g05410, Bathy12g02850, Bathy04g03840, Bathy07g01590, Bathy11g03730, Bathy04g01280, Bathy08g00220, Bathy18g01180, Bathy11g00770, Bathy01g04210, Bathy03g02820, Bathy03g05490, Bathy11g01490, Bathy01g01130, Bathy08g03160, Bathy05g03850, Bathy12g00170, Bathy02g02210, Bathy15g01970, Bathy05g03810, Bathy04g04060, Bathy05g03800, Bathy07g04060,
Bathy17g00020, Bathy08g03170, Bathy15g02290, Bathy16g02010, Bathy02g02780, Bathy03g01090, Bathy01g03530, Bathy11g02070, Bathy03g02950, Bathy04g01290, Bathy01g06850, Bathy05g04160, Bathy10g02450, Bathy14g02290, Bathy08g00770, Bathy10g00140, Bathy03g02230, Bathy03g02040, Bathy14g02700, Bathy04g04640, Bathy09g01360, Bathy13g00710, Bathy12g02910, Bathy02g02790, Bathy15g02420,
Bathy06g04420, Bathy19g00480, Bathy07g00480, Bathy03g00430, Bathy11g02570, Bathy05g04150, Bathy16g02020, Bathy09g00660, Bathy19g00440, NAD_kinase, Bathy16g02180, Bathy06g04630, Bathy18g01190, nad3, Bathy10g04110, Bathy02g01030, Bathy19g00200, Bathy05g01450, Rps4, Bathy01g03060, Bathy19g00320, Bathy06g03600, Bathy04g00250, Bathy07g03290, Bathy08g03810,
Bathy04g03830, Bathy08g00210, Bathy15g02280, Bathy04g04310, Bathy10g00470, Bathy07g01700, Bathy04g04110, Bathy05g05020, Bathy06g04430, Bathy04g00840, Bathy13g01850, Bathy18g00860, Bathy18g00930, Bathy12g00160, Bathy17g02110, Bathy11g02080, Bathy02g01120, Bathy01g06060, Bathy15g00230, Bathy03g04510, Bathy03g01850

Product: hypothetical protein
